Nitrotoluene degradation - Azospirillum argentinense
KEGG pathway aare00633
Organism: Azospirillum argentinense (Prokaryotes > Bacteria > Alphaproteobacteria > Azospirillum)
Projected from a reference pathway through KEGG orthologs, so not all of it need apply to this organism.
Class: Metabolism > Xenobiotics biodegradation and metabolism

## Reactions
  Trinitrotoluene => 4-Hydroxylamino-2,6-dinitrotoluene. Trinitrotoluene + 2 NADPH + 2 H+ <=> 4-Hydroxylamino-2,6-dinitrotoluene + 2 NADP+ + H2O (R08014, EC 1.-.-.-). Catalysed by N-ethylmaleimide reductase: D3093_12455.
  2,4-Diamino-6-nitrotoluene <=> 2,4-Diamino-6-hydroxylaminotoluene (R08034, EC 1.12.99.6). Catalysed by hydrogenase large subunit: D3093_18045; hydrogenase small subunit: D3093_18030; uptake hydrogenase large subunit: D3093_18085.
  Trinitrotoluene => 4-Hydroxylamino-2,6-dinitrotoluene. Trinitrotoluene + 2 NADH + 2 H+ <=> 4-Hydroxylamino-2,6-dinitrotoluene + 2 NAD+ + H2O (R08017, EC 1.-.-.-). Catalysed by N-ethylmaleimide reductase: D3093_12455.
  Trinitrotoluene => 2-Hydroxylamino-4,6-dinitrotoluene. Trinitrotoluene + 2 NADH + 2 H+ <=> 2-Hydroxylamino-4,6-dinitrotoluene + 2 NAD+ + H2O (R08042, EC 1.-.-.-). Catalysed by N-ethylmaleimide reductase: D3093_12455.
